Organism: Panicum hallii
Source: MapMan bin assignment (PLAZA 5.0)

Genes assigned to this bin (1):
- Pahal.2G295600

MapMan bin: Nucleotide metabolism > purines > ribonucleotide (RN) anabolism > N-succinyl 5-aminoimidazole-4-carboxamide RN synthase
Identifier: 6.1.1.7
Parent bin: Nucleotide metabolism > purines > ribonucleotide (RN) anabolism
